Organism: Saccharum spontaneum
Source: MapMan bin assignment (PLAZA 5.0)

Genes assigned to this bin (2):
- Sspon.04G0021940-1B
- Sspon.04G0021940-2C

MapMan bin: Protein modification > phosphorylation > protein kinase (VPS15)
Identifier: 18.4.18
Parent bin: Protein modification > phosphorylation
